Glycerol degradation via glycerol kinase pathway in Microbacterium hominis

Class: Polyol metabolism. Proteins placed by automatic annotation (unreviewed entries).

Sub-pathway: sn-glycerol 3-phosphate from glycerol
Step 1 of 1: glycerol kinase (EC 2.7.1.30). Genes: glpK (RM52_11495, A0A0B4CRU9), glpK (HQM25_12445, A0A7D4UBW9)
  glycerol + ATP = sn-glycerol 3-phosphate + ADP + H(+) [RHEA:21644]
